Pectin degradation in Roseateles depolymerans

Class: Glycan metabolism. Proteins placed by automatic annotation (unreviewed entries).

Sub-pathway: 2-dehydro-3-deoxy-D-gluconate from pectin
Step 4 of 5: 5-dehydro-4-deoxy-D-glucuronate isomerase (EC 5.3.1.17). Genes: kduI (RD2015_2572, A0A0U3MEB3)
  5-dehydro-4-deoxy-D-glucuronate = 3-deoxy-D-glycero-2,5-hexodiulosonate [RHEA:23896]
